# Glutathione metabolism - Nosocomiicoccus massiliensis
KEGG pathway nmy00480
Organism: Nosocomiicoccus massiliensis (Prokaryotes > Bacteria > Bacilli > Nosocomiicoccus)
The steps and any description are KEGG's general ones. This genome's genes are matched to them by orthology.
Class: Metabolism > Metabolism of other amino acids

Reactions:
  5-Oxoproline => L-Glutamate. ATP + 5-Oxoproline + 2 H2O <=> ADP + Orthophosphate + L-Glutamate (R00251, EC 3.5.2.9). Catalysed by 5-oxoprolinase (ATP-hydrolysing) subunit A: CJ229_006010.
  Glutathione => Glutathione disulfide. Hydrogen peroxide + 2 Glutathione <=> Glutathione disulfide + 2 H2O (R00274, EC 1.11.1.9). Catalysed by glutathione peroxidase: CJ229_000920.
  Glutathione => Cys-Gly + L-Glutamate. Glutathione + H2O <=> Cys-Gly + L-Glutamate (R00494, EC 3.4.19.13). Catalysed by gamma-glutamyltranspeptidase / glutathione hydrolase: CJ229_007890.
  Cys-Gly => Glycine + L-Cysteine. Cys-Gly + H2O <=> L-Cysteine + Glycine (R00899, EC 3.4.11.1). Catalysed by leucyl aminopeptidase: CJ229_008270.
  Glutathione + L-Amino acid => (5-L-Glutamyl)-L-amino acid + Cys-Gly. Glutathione + L-Amino acid <=> Cys-Gly + (5-L-Glutamyl)-L-amino acid (R01262, EC 2.3.2.2). Catalysed by gamma-glutamyltranspeptidase / glutathione hydrolase: CJ229_007890.
  R-S-Glutathione => R-S-Cysteinylglycine + L-Glutamate. R-S-Glutathione + H2O <=> R-S-Cysteinylglycine + L-Glutamate (R03916, EC 2.3.2.2). Catalysed by gamma-glutamyltranspeptidase / glutathione hydrolase: CJ229_007890.
  R-S-Cysteinylglycine => S-Substituted L-cysteine + Glycine. R-S-Cysteinylglycine + H2O <=> S-Substituted L-cysteine + Glycine (R04951, EC 3.4.11.1). Catalysed by leucyl aminopeptidase: CJ229_008270.
  NADP+ => NADPH. Isocitrate + NADP+ <=> 2-Oxoglutarate + CO2 + NADPH + H+ (R00267, EC 1.1.1.42). Catalysed by isocitrate dehydrogenase: icd (CJ229_002620).
